Organism: Avicennia marina
Source: MapMan bin assignment (PLAZA 5.0)

Component PFD1 (1):
MSTRG.10473

Component PFD2 (1):
MSTRG.24739

Component PFD3 (2):
MSTRG.24825, MSTRG.3849

Component PFD4 (1):
MSTRG.20449

Component PFD5 (1):
MSTRG.13679

Component PFD6 (2):
MSTRG.7483, MSTRG.16239

MapMan bin: Cytoskeleton organisation > actin and tubulin folding > Prefoldin co-chaperone complex
Identifier: 20.3.2
Parent bin: Cytoskeleton organisation > actin and tubulin folding
Child terms with annotated genes: Cytoskeleton organisation > actin and tubulin folding > Prefoldin co-chaperone complex > component PFD1 (1); Cytoskeleton organisation > actin and tubulin folding > Prefoldin co-chaperone complex > component PFD2 (1); Cytoskeleton organisation > actin and tubulin folding > Prefoldin co-chaperone complex > component PFD3 (2); Cytoskeleton organisation > actin and tubulin folding > Prefoldin co-chaperone complex > component PFD4 (1); Cytoskeleton organisation > actin and tubulin folding > Prefoldin co-chaperone complex > component PFD5 (1); Cytoskeleton organisation > actin and tubulin folding > Prefoldin co-chaperone complex > component PFD6 (2)
